L-tryptophan biosynthesis in Caproiciproducens galactitolivorans

Class: Amino-acid biosynthesis. Proteins placed by automatic annotation (unreviewed entries).

Sub-pathway: L-tryptophan from chorismate
Step 5 of 5: tryptophan synthase (EC 4.2.1.20). Genes: trpA (CAGA_16500, A0A4Z0XXD1)
  (1S,2R)-1-C-(indol-3-yl)glycerol 3-phosphate + L-serine = D-glyceraldehyde 3-phosphate + L-tryptophan + H2O [RHEA:10532]
